DNA Double Strand Break Response

Organism: Dictyostelium discoideum
Source: Reactome R-DDI-5693606; GO: double-strand break repair (GO:0006302)

Inferred computationally, by protein orthology, from the curated human pathway; names of forms and residue numbers follow that pathway's proteins.

Part of: DNA Double-Strand Break Repair
Contains the pathways:
- Sensing of DNA Double Strand Breaks (followed by: Recruitment and ATM-mediated phosphorylation of repair and signaling proteins at DNA double strand breaks)
- Recruitment and ATM-mediated phosphorylation of repair and signaling proteins at DNA double strand breaks

PMID: 20965415

Members (sub-pathways included) (23): DDB_G0272690, DDB_G0279589, DDB_G0279699, DDB_G0293300, H2AX, H2Av1, H2Av2, H2Av3, H2Bv3, H4a, atr1, fhkD, mre11, rad50, ubqB, ubqD, ubqF, ubqG, ubqH, ubqI, ubqJ, ubqO, uch2